Pathway: Monobactam biosynthesis - Serratia bockelmannii K-L0007
KEGG pathway sboc00261
Organism: Serratia bockelmannii K-L0007
Derived from the reference map by orthology, which does not show that the pathway is active here.
Only part of this genome's gene assignments is listed here.
Class: Metabolism > Biosynthesis of other secondary metabolites

Monobactams are beta-lactam antibiotics containing a monocyclic beta-lactam nucleus, which is structurally different from penicillin and cephalosporin core structures with another fused ring. This diagram shows biosynthesis of nocardicin A, a naturally occurring monobactam, via the pentapeptide formed by condensation of L-4-hydroxyphenylglycine (L-pHPG), L-arginine and L-serine. Other naturally occurring monobactams are also shown but the biosynthetic pathway is not yet fully characterized. Sulfazecin and other 3-aminomonobactamic acid derivatives are derived from serine or threonine, and tabtoxinine-beta-lactam is a phytotoxin. Aztreonam, a synthetic monobactam originally isolated as SQ 26,180 from Chromobacterium violaceum, is the first clinically used monobactam.

## Reactions
L-Aspartate => 4-Phospho-L-aspartate. ATP + L-Aspartate <=> ADP + 4-Phospho-L-aspartate (R00480, EC 2.7.2.4). Catalysed by aspartate kinase: lysC (ACSJLU_004515); bifunctional aspartokinase / homoserine dehydrogenase 1: thrA (ACSJLU_000669).
Sulfate => Adenylyl sulfate. ATP + Sulfate <=> Diphosphate + Adenylyl sulfate (R00529, EC 2.7.7.4). Catalysed by sulfate adenylyltransferase subunit 2: cysD (ACSJLU_000794).
(2S,4S)-4-Hydroxy-2,3,4,5-tetrahydrodipicolinate => 2,3,4,5-Tetrahydrodipicolinate. 2,3,4,5-Tetrahydrodipicolinate + NAD+ + H2O <=> (2S,4S)-4-Hydroxy-2,3,4,5-tetrahydrodipicolinate + NADH + H+ (R04198, EC 1.17.1.8). Catalysed by 4-hydroxy-tetrahydrodipicolinate reductase: dapB (ACSJLU_000692).
(2S,4S)-4-Hydroxy-2,3,4,5-tetrahydrodipicolinate => 2,3,4,5-Tetrahydrodipicolinate. 2,3,4,5-Tetrahydrodipicolinate + NADP+ + H2O <=> (2S,4S)-4-Hydroxy-2,3,4,5-tetrahydrodipicolinate + NADPH + H+ (R04199, EC 1.17.1.8). Catalysed by 4-hydroxy-tetrahydrodipicolinate reductase: dapB.

## Other genes on the map
asd (ACSJLU_004676): aspartate-semialdehyde dehydrogenase [K00133; EC 1.2.1.11]
